Organism: Catagonus wagneri. Proteins placed by automatic annotation (unreviewed entries).

Member: heparosan-N-sulfate-glucuronate 5-epimerase (EC 5.1.3.17). Genes: GLCE (A0A8C3YI42)
  [heparosan-N-sulfate](n) = [heparan-N-sulfate](n) [RHEA:20197]
Member: [heparan sulfate]-glucosamine N-sulfotransferase (EC 2.8.2.8). Genes: NDST1 (A0A8C3WH65)
  alpha-D-glucosaminyl-[heparan sulfate](n) + 3'-phosphoadenylyl sulfate = N-sulfo-alpha-D-glucosaminyl-[heparan sulfate](n) + adenosine 3',5'-bisphosphate + 2 H(+) [RHEA:21980]
Other members. Genes: NDST4 (A0A8C3WWC7), NDST3 (A0A8C3X226), NDST2 (A0A8C3YV58)

Pathway: heparin biosynthesis (glycan metabolism) in Catagonus wagneri.
